2-deoxy-D-ribose 1-phosphate degradation in Budvicia aquatica

Class: Carbohydrate degradation. Proteins placed by automatic annotation (unreviewed entries).

Sub-pathway: D-glyceraldehyde 3-phosphate and acetaldehyde from 2-deoxy-alpha-D-ribose 1-phosphate
Step 2 of 2: deoxyribose-phosphate aldolase (EC 4.1.2.4). Genes: deoC (CRN84_04370, A0A2C6DJJ9)
  2-deoxy-D-ribose 5-phosphate = D-glyceraldehyde 3-phosphate + acetaldehyde [RHEA:12821]
